Protein lipoylation via endogenous pathway in Chrysolophus pictus

Class: Protein modification. Proteins placed by automatic annotation (unreviewed entries).

Sub-pathway: protein N(6)-(lipoyl)lysine from octanoyl-[acyl-carrier-protein]
Step 2 of 2: lipoyl synthase (EC 2.8.1.8). Genes: LIAS (A0A8C3LE60)
  [[Fe-S] cluster scaffold protein carrying a second [4Fe-4S](2+) cluster] + N(6)-octanoyl-L-lysyl-[protein] + 2 oxidized [2Fe-2S]-[ferredoxin] + 2 S-adenosyl-L-methionine + 4 H(+) = [[Fe-S] cluster scaffold protein] + N(6)-[(R)-dihydrolipoyl]-L-lysyl-[protein] + 4 Fe(3+) + 2 hydrogen sulfide + 2 5'-deoxyadenosine + 2 L-methionine + 2 reduced [2Fe-2S]-[ferredoxin] [RHEA:16585]
